Pathway: Pyrimidine metabolism - Rugosibacter aromaticivorans
KEGG pathway rbu00240
Organism: Rugosibacter aromaticivorans (Prokaryotes > Bacteria > Betaproteobacteria > Rugosibacter)
The steps and any description are KEGG's general ones. This genome's genes are matched to them by orthology.
Class: Metabolism > Nucleotide metabolism

[De novo pyrimidine biosynthesis, glutamine (+ PRPP) => UMP (module M00051, partly present)]
1. L-Glutamine => Carbamoyl phosphate. 2 ATP + L-Glutamine + HCO3- + H2O <=> 2 ADP + Orthophosphate + L-Glutamate + Carbamoyl phosphate (R00575, EC 6.3.5.5). Catalysed by carbamoyl-phosphate synthase large subunit: carB (PG1C_08405); carbamoyl-phosphate synthase small subunit: PG1C_08410.
2. Carbamoyl phosphate => N-Carbamoyl-L-aspartate. Carbamoyl phosphate + L-Aspartate <=> Orthophosphate + N-Carbamoyl-L-aspartate (R01397, EC 2.1.3.2). Catalysed by aspartate carbamoyltransferase catalytic subunit: pyrB (PG1C_13220).
3. N-Carbamoyl-L-aspartate <=> (S)-Dihydroorotate. (S)-Dihydroorotate + H2O <=> N-Carbamoyl-L-aspartate (R01993, EC 3.5.2.3). Catalysed by dihydroorotase: PG1C_10495, PG1C_13225.
4. (S)-Dihydroorotate <=> Orotate. (S)-Dihydroorotate + Quinone <=> Orotate + Hydroquinone (R01868, EC 1.3.5.2). Catalysed by dihydroorotate dehydrogenase: PG1C_12015.
5. Orotate + 5-Phospho-alpha-D-ribose 1-diphosphate <=> Orotidine 5'-phosphate. Orotidine 5'-phosphate + Diphosphate <=> Orotate + 5-Phospho-alpha-D-ribose 1-diphosphate (R01870, EC 2.4.2.10). Catalysed by orotate phosphoribosyltransferase: pyrE (PG1C_00045).
6. Orotidine 5'-phosphate => UMP. Orotidine 5'-phosphate <=> UMP + CO2 (R00965, EC 4.1.1.23). Catalysed by orotidine-5'-phosphate decarboxylase: PG1C_03795.

[Pyrimidine deoxyribonucleotide biosynthesis, UDP => dTTP (module M00938, partly present)]
1. UDP => dUDP. dUDP + Thioredoxin disulfide + H2O <=> Thioredoxin + UDP (R02018, EC 1.17.4.1). Catalysed by ribonucleoside-diphosphate reductase alpha chain: PG1C_06270.
2. dUDP <=> dUTP. ATP + dUDP <=> ADP + dUTP (R02331, EC 2.7.4.6). Catalysed by nucleoside-diphosphate kinase: PG1C_11975.
3. dUTP => dUMP. dUTP + H2O <=> dUMP + Diphosphate (R02100, EC 3.6.1.23). Catalysed by dUTP diphosphatase: PG1C_03870.
4. dUMP => dTMP. dUMP + 5,10-Methylenetetrahydrofolate <=> Dihydrofolate + dTMP (R02101, EC 2.1.1.45). Catalysed by thymidylate synthase: PG1C_06005.
5. dTMP => dTDP. ATP + dTMP <=> ADP + dTDP (R02094, EC 2.7.4.9). Catalysed by dTMP kinase: tmk (PG1C_07565).
6. dTDP <=> dTTP. ATP + dTDP <=> ADP + dTTP (R02093, EC 2.7.4.6). Catalysed by nucleoside-diphosphate kinase: PG1C_11975.

[Deoxyribonucleotide biosynthesis, ADP/GDP/CDP/UDP => dATP/dGTP/dCTP/dUTP (module M00053, partly present)]
1. ADP => dADP. dADP + Thioredoxin disulfide + H2O <=> Thioredoxin + ADP (R02017, EC 1.17.4.1). Catalysed by ribonucleoside-diphosphate reductase alpha chain: PG1C_06270.
2. dADP => dATP. ATP + dADP <=> ADP + dATP (R01137, EC 2.7.4.6). Catalysed by nucleoside-diphosphate kinase: PG1C_11975.
3. New starting compound: GDP => dGDP. dGDP + Thioredoxin disulfide + H2O <=> GDP + Thioredoxin (R02019, EC 1.17.4.1). Catalysed by ribonucleoside-diphosphate reductase alpha chain: PG1C_06270.
4. dGDP => dGTP. ATP + dGDP <=> ADP + dGTP (R01857, EC 2.7.4.6). Catalysed by nucleoside-diphosphate kinase: PG1C_11975.
5. New starting compound: CDP => dCDP. dCDP + Thioredoxin disulfide + H2O <=> Thioredoxin + CDP (R02024, EC 1.17.4.1). Catalysed by ribonucleoside-diphosphate reductase alpha chain: PG1C_06270.
6. dCDP <=> dCTP. ATP + dCDP <=> ADP + dCTP (R02326, EC 2.7.4.6). Catalysed by nucleoside-diphosphate kinase: PG1C_11975.
7. New starting compound: UDP => dUDP. Reaction R02018 (PG1C_06270), as in step 1 of module M00938.
8. dUDP <=> dUTP. Reaction R02331 (PG1C_11975), as in step 2 of module M00938.

[Pyrimidine ribonucleotide biosynthesis, UMP => UDP/UTP,CDP/CTP (module M00052, partly present)]
1. UMP <=> UDP. ATP + UMP <=> ADP + UDP (R00158, EC 2.7.4.22). Catalysed by uridylate kinase: PG1C_06590.
2. UDP <=> UTP. ATP + UDP <=> ADP + UTP (R00156, EC 2.7.4.6). Catalysed by nucleoside-diphosphate kinase: PG1C_11975.
3. UTP => CTP. Reaction R00571 or R00573. No gene is listed for this step.
4. CTP <=> CDP. ATP + CDP <=> ADP + CTP (R00570, EC 2.7.4.6). Catalysed by nucleoside-diphosphate kinase: PG1C_11975.

[Further reactions]
  Uracil => UMP. UMP + Diphosphate <=> Uracil + 5-Phospho-alpha-D-ribose 1-diphosphate (R00966, EC 2.4.2.9). Catalysed by pyrimidine operon attenuation protein / uracil phosphoribosyltransferase: PG1C_13215.
  UMP => Uridine. UMP + H2O <=> Uridine + Orthophosphate (R00963, EC 3.1.3.5). Catalysed by 5'-nucleotidase: PG1C_04950; 5'/3'-nucleotidase: PG1C_11670.
  Uridine <=> Uracil. Uridine + Orthophosphate <=> Uracil + alpha-D-Ribose 1-phosphate (R01876, EC 2.4.2.2). Catalysed by purine/pyrimidine-nucleoside phosphorylase: PG1C_10595.
  dUMP => dUDP. ATP + dUMP <=> ADP + dUDP (R02098, EC 2.7.4.9). Catalysed by dTMP kinase: tmk.
  dUMP => Deoxyuridine. dUMP + H2O <=> Deoxyuridine + Orthophosphate (R02102, EC 3.1.3.5, 3.1.3.89). Catalysed by 5'-nucleotidase: PG1C_04950; 5'/3'-nucleotidase: PG1C_11670; 5'-nucleotidase: PG1C_04965.
  dTMP => Thymidine. dTMP + H2O <=> Thymidine + Orthophosphate (R01569, EC 3.1.3.5, 3.1.3.89). Catalysed by 5'-nucleotidase: PG1C_04950; 5'/3'-nucleotidase: PG1C_11670; 5'-nucleotidase: PG1C_04965.
  Thymidine <=> Thymine + 2-Deoxy-D-ribose 1-phosphate. Thymidine + Orthophosphate <=> Thymine + 2-Deoxy-D-ribose 1-phosphate (R01570, EC 2.4.2.2). Catalysed by purine/pyrimidine-nucleoside phosphorylase: PG1C_10595.
  dTTP => dTMP. dTTP + H2O <=> dTMP + Diphosphate (R11323, EC 3.6.1.-). Catalysed by nucleoside triphosphate pyrophosphatase: PG1C_14040.
  UTP => UMP. UTP + H2O <=> UMP + Diphosphate (R00662, EC 3.6.1.-). Catalysed by nucleoside triphosphate pyrophosphatase: PG1C_14040.
  CTP => CMP. CTP + H2O <=> CMP + Diphosphate (R00515, EC 3.6.1.-). Catalysed by nucleoside triphosphate pyrophosphatase: PG1C_14040.
  Cytosine <=> Cytidine. Cytidine + Orthophosphate <=> Cytosine + alpha-D-Ribose 1-phosphate (R02296, EC 2.4.2.2). Catalysed by purine/pyrimidine-nucleoside phosphorylase: PG1C_10595.
  CMP => Cytidine. CMP + H2O <=> Cytidine + Orthophosphate (R00511, EC 3.1.3.5). Catalysed by 5'-nucleotidase: PG1C_04950; 5'/3'-nucleotidase: PG1C_11670.
  dCMP => Deoxycytidine. dCMP + H2O <=> Deoxycytidine + Orthophosphate (R01664, EC 3.1.3.5, 3.1.3.89). Catalysed by 5'-nucleotidase: PG1C_04950; 5'/3'-nucleotidase: PG1C_11670; 5'-nucleotidase: PG1C_04965.
  2'-Deoxy-5-hydroxymethylcytidine-5'-diphosphate => 2'-Deoxy-5-hydroxymethylcytidine-5'-triphosphate. 2'-Deoxy-5-hydroxymethylcytidine-5'-diphosphate + ATP <=> 2'-Deoxy-5-hydroxymethylcytidine-5'-triphosphate + ADP (R00139, EC 2.7.4.6). Catalysed by nucleoside-diphosphate kinase: PG1C_11975.
  dCTP => dUTP. dCTP + H2O <=> dUTP + Ammonia (R02325, EC 3.5.4.13). Catalysed by dCTP deaminase: dcd (PG1C_05905).
  3'-UMP => Uridine. 3'-UMP + H2O <=> Uridine + Orthophosphate (R01877, EC 3.1.3.6). Catalysed by 5'/3'-nucleotidase: PG1C_11670.
  3'-CMP => Cytidine. 3'-CMP + H2O <=> Cytidine + Orthophosphate (R02370, EC 3.1.3.6). Catalysed by 5'/3'-nucleotidase: PG1C_11670.
